Lipid IV(A) biosynthesis in Ramlibacter montanisoli

Class: Glycolipid biosynthesis. Proteins placed by automatic annotation (unreviewed entries).

Sub-pathway: lipid IV(A) from (3R)-3-hydroxytetradecanoyl-[acyl-carrier-protein] and UDP-N-acetyl-alpha-D-glucosamine
Step 1 of 6: acyl-[acyl-carrier-protein]--UDP-N-acetylglucosamine O-acyltransferase (EC 2.3.1.129). Genes: lpxA (HK415_09130, A0A849KAW0)
  a (3R)-hydroxyacyl-[ACP] + UDP-N-acetyl-alpha-D-glucosamine = a UDP-3-O-[(3R)-3-hydroxyacyl]-N-acetyl-alpha-D-glucosamine + holo-[ACP] [RHEA:67812]
Step 2 of 6: UDP-3-O-acyl-N-acetylglucosamine deacetylase (EC 3.5.1.108). Genes: lpxC (HK415_14105, A0A849K997)
  a UDP-3-O-[(3R)-3-hydroxyacyl]-N-acetyl-alpha-D-glucosamine + H2O = a UDP-3-O-[(3R)-3-hydroxyacyl]-alpha-D-glucosamine + acetate [RHEA:67816]
Step 4 of 6: UDP-2,3-diacylglucosamine diphosphatase (EC 3.6.1.54). Genes: lpxH (HK415_10820, A0A849K556)
  UDP-2-N,3-O-bis[(3R)-3-hydroxytetradecanoyl]-alpha-D-glucosamine + H2O = 2-N,3-O-bis[(3R)-3-hydroxytetradecanoyl]-alpha-D-glucosaminyl 1-phosphate + UMP + 2 H(+) [RHEA:25213]
